Complex: Predicted complex MDP1-NEDD8-MDP1-TYW2-ZNF556
Organism: Homo sapiens
Complex Portal accession: CPX-15141

Components:
NEDD8-MDP1 (UniProt E9PL57)
TYW2 (tRNA wybutosine-synthesizing protein 2 homolog, UniProt Q53H54)
MDP1 (Magnesium-dependent phosphatase 1, UniProt Q86V88)
ZNF556 (Zinc finger protein 556, UniProt Q9HAH1)

hu.MAP: huMAP3_12464.1
Evidence: machine learning method evidence used in automatic assertion (ECO:0008004)